A KEGG organism pathway
Organism: Priestia flexa (Prokaryotes > Bacteria > Bacilli > Priestia)
Projected from a reference pathway through KEGG orthologs, so not all of it need apply to this organism.

[Reactions]
* UDP-glucose => UDP-glucuronate. UDP-glucose + H2O + 2 NAD+ <=> UDP-glucuronate + 2 NADH + 2 H+ (R00286, EC 1.1.1.22). Catalysed by UDPglucose 6-dehydrogenase: BC359_15445.
* L-Galactose => L-Galactono-1,4-lactone. L-Galactose + NAD+ <=> L-Galactono-1,4-lactone + NADH + H+ (R07675, EC 1.1.1.122). Catalysed by D-threo-aldose 1-dehydrogenase: BC359_13420.
* D-Glucuronolactone <=> D-Glucarate. D-Glucuronolactone + NAD+ + 2 H2O <=> D-Glucarate + NADH + H+ (R02957, EC 1.2.1.3). Catalysed by aldehyde dehydrogenase (NAD+): BC359_12665, BC359_13045.
* 2,5-Dioxopentanoate <=> 2-Oxoglutarate. 2,5-Dioxopentanoate + NADP+ + H2O <=> 2-Oxoglutarate + NADPH + H+ (R00264, EC 1.2.1.3). Catalysed by aldehyde dehydrogenase (NAD+): BC359_12665, BC359_13045.

The pathway described above: Ascorbate and aldarate metabolism - Priestia flexa
KEGG pathway bfx00053
Class: Metabolism > Carbohydrate metabolism
